# Toluene degradation - Celeribacter ethanolicus
KEGG pathway ceh00623
Organism: Celeribacter ethanolicus (Prokaryotes > Bacteria > Alphaproteobacteria > Celeribacter)
Genes are placed on KEGG's reference pathway by orthology. The organism may not use every step.
Class: Metabolism > Xenobiotics biodegradation and metabolism

Reactions
- 4-Methylcatechol => 3-Methyl-cis,cis-hexadienedioate. 4-Methylcatechol + Oxygen <=> 3-Methyl-cis,cis-hexadienedioate (R05299, EC 1.13.11.1). Catalysed by catechol 1,2-dioxygenase: CEW89_11345.
- 3-Methyl-cis,cis-hexadienedioate => 4-Methylmuconolactone. 4-Methylmuconolactone <=> 3-Methyl-cis,cis-hexadienedioate (R05300, EC 5.5.1.1). Catalysed by muconate cycloisomerase: CEW89_11335.
- 3-Methyl-cis,cis-hexadienedioate <=> 3-Methylmuconolactone (R09229, EC 5.5.1.1). Catalysed by muconate cycloisomerase: CEW89_11335.
- 2-Chloro-5-methylmaleylacetate => 5-Methylmaleylacetate. 2-Chloro-5-methylmaleylacetate + NADH + H+ <=> 5-Methylmaleylacetate + NAD+ + Hydrochloric acid (R09223, EC 1.3.1.32). Catalysed by maleylacetate reductase: CEW89_05490.
- 5-Methylmaleylacetate => 2-Methyl-3-oxoadipate. 5-Methylmaleylacetate + NADH + H+ <=> 2-Methyl-3-oxoadipate + NAD+ (R09224, EC 1.3.1.32). Catalysed by maleylacetate reductase: CEW89_05490.
